Organism: Thermomonospora echinospora. Proteins placed by automatic annotation (unreviewed entries).

Sub-pathway: L-alanine and anthranilate from L-kynurenine
Step 1 of 1: kynureninase (EC 3.7.1.3). Genes: kynU (SAMN04489712_11360, A0A1H6D699)
  L-kynurenine + H2O = anthranilate + L-alanine + H(+) [RHEA:16813]
  3-hydroxy-L-kynurenine + H2O = 3-hydroxyanthranilate + L-alanine + H(+) [RHEA:25143]
Step 1 of 1: kynureninase (EC 3.7.1.3). Genes: kynU (SAMN04489712_11632, A0A1H6DEV3)
  3-hydroxy-L-kynurenine + H2O = 3-hydroxyanthranilate + L-alanine + H(+) [RHEA:25143]
  L-kynurenine + H2O = anthranilate + L-alanine + H(+) [RHEA:16813]

Pathway: L-kynurenine degradation (amino-acid degradation) in Thermomonospora echinospora.
